Organism: Selaginella moellendorffii
Source: MapMan bin assignment (PLAZA 5.0)

Genes assigned to this bin (7):
SMO014G0007 SMO014G0029 SMO176G0009 SMO304G0004 SMO304G0051 SMO304G0113 SMO365G0062

MapMan bin: Protein modification > methylation > type-II arginine N-methyltransferase (PRMT7)
Identifier: 18.10.3
Parent bin: Protein modification > methylation
